# Mismatch repair - Berkelbacteria bacterium GW2011_GWE1_39_12
KEGG pathway bbgw03430
Organism: Berkelbacteria bacterium GW2011_GWE1_39_12 (Prokaryotes > Bacteria > Bacteria incertae sedis > Bacteria candidate phyla)
Genes are placed on KEGG's reference pathway by orthology. The organism may not use every step.
Class: Genetic Information Processing > Replication and repair

Genes
- UT28_C0001G0017: UvrD/REP helicase, DNA helicase II / ATP-dependent DNA helicase PcrA [K03657; EC 5.6.2.4]
- UT28_C0001G0245: ATP-dependent DNA helicase PcrA [K03657; EC 5.6.2.4]
- UT28_C0001G0110: exonuclease RecJ, single-stranded-DNA-specific exonuclease [K07462; EC 3.1.-.-]
- UT28_C0001G0328: single-strand binding protein, single-strand DNA-binding protein [K03111]
- UT28_C0001G0300: polymerase III subunit alpha, DNA polymerase III subunit alpha protein [K02337; EC 2.7.7.7]
- dnaN (UT28_C0001G0453): polymerase III subunit beta, DNA polymerase III subunit beta protein [K02338; EC 2.7.7.7]
- UT28_C0001G0250: polymerase III subunit gamma and tau, DNA polymerase III subunit gamma/tau protein [K02343; EC 2.7.7.7]
- UT28_C0001G0505: polymerase III subunit delta, DNA polymerase III subunit delta protein [K02340; EC 2.7.7.7]
- UT28_C0001G0098: polymerase III subunit delta', DNA polymerase III subunit delta' protein [K02341; EC 2.7.7.7]
- UT28_C0001G0209: ligase, NAD-dependent, DNA ligase (NAD+) protein [K01972; EC 6.5.1.2]
